Organism: Diaphorobacter ruginosibacter. Proteins placed by automatic annotation (unreviewed entries).

Sub-pathway: L-alanine and anthranilate from L-kynurenine
Step 1 of 1: kynureninase (EC 3.7.1.3). Genes: kynU (H9K76_22895, A0A7G9RNU0)
  L-kynurenine + H2O = anthranilate + L-alanine + H(+) [RHEA:16813]
  3-hydroxy-L-kynurenine + H2O = 3-hydroxyanthranilate + L-alanine + H(+) [RHEA:25143]

Pathway: L-kynurenine degradation (amino-acid degradation) in Diaphorobacter ruginosibacter.
